Organism: Providencia stuartii. Proteins placed by automatic annotation (unreviewed entries).

Sub-pathway: phenylpyruvate from prephenate
Step 1 of 1: prephenate dehydratase (EC 4.2.1.51); chorismate mutase (EC 5.4.99.5). Genes: pheA (A3Q29_02185, A0A1S1HT41)
  prephenate + H(+) = 3-phenylpyruvate + CO2 + H2O [RHEA:21648]
  chorismate = prephenate [RHEA:13897]

Pathway: L-phenylalanine biosynthesis (amino-acid biosynthesis) in Providencia stuartii.
